A KEGG organism pathway
Organism: Clostridium saccharolyticum WM1 (Prokaryotes > Bacteria > Clostridia > Lacrimispora)
Derived from the reference map by orthology, which does not show that the pathway is active here.

Genes:
Closa_0601: protein-export membrane protein SecD [K12257]
Closa_0408: preprotein translocase, SecE subunit [K03073]
Closa_2213: preprotein translocase, SecG subunit [K03075]
Closa_3747: preprotein translocase, SecY subunit [K03076]
Closa_0603: preprotein translocase, YajC subunit [K03210]
Closa_4297: membrane protein insertase, YidC/Oxa1 family [K03217]
Closa_0614: preprotein translocase, SecA subunit [K03070; EC 7.4.2.8]
Closa_1921: signal recognition particle-docking protein FtsY [K03110]
Closa_2110: signal recognition particle protein [K03106; EC 3.6.5.4]
Closa_3142: TRAG family protein [K03205; EC 7.4.2.8]
Closa_2802: TRAG family protein [K03205; EC 7.4.2.8]
Closa_3553: TRAG family protein [K03205; EC 7.4.2.8]
Closa_3720: TRAG family protein [K03205; EC 7.4.2.8]

This pathway is Bacterial secretion system - Clostridium saccharolyticum WM1.
KEGG pathway csh03070
Class: Environmental Information Processing > Membrane transport
